Cellular respiration > oxidative phosphorylation > NADH dehydrogenase complex > module Q (electron output) > component NQO9/TYKY
Oryza alta, MapMan bin assignment (PLAZA 5.0)

Identifier: 2.4.1.2.4
Parent bin: Cellular respiration > oxidative phosphorylation > NADH dehydrogenase complex > module Q (electron output)

Genes assigned to this bin (2):
- GWHGAZTO076806
- GWHGAZTO026911
